MapMan bin: Protein translocation > nucleus > nucleocytoplasmic transport > cargo receptor activities > transport karyopherin (PLANTKAP)
Species: Malus domestica
Database: MapMan bin assignment (PLAZA 5.0)
Identifier: 23.5.1.2.16
Parent bin: Protein translocation > nucleus > nucleocytoplasmic transport > cargo receptor activities

Genes assigned to this bin (2):
- MD15G1386700
- MD16G1139700
